FMN biosynthesis in Tilletia indica

Class: Cofactor biosynthesis. Proteins placed by automatic annotation (unreviewed entries).

Other members. Genes: A4X13_0g3368 (A0A177TGF3)
